Organism: Mycobacterium parascrofulaceum ATCC BAA-614. Proteins placed by automatic annotation (unreviewed entries).

Other members. Genes: HMPREF0591_4898 (D5PFF0)

Pathway: protein glycosylation (protein modification) in Mycobacterium parascrofulaceum ATCC BAA-614.
